Organism: Thermovibrio guaymasensis. Proteins placed by automatic annotation (unreviewed entries).

Sub-pathway: dimethylallyl diphosphate from (2E)-4-hydroxy-3-methylbutenyl diphosphate
Step 1 of 1: 4-hydroxy-3-methylbut-2-enyl diphosphate reductase (EC 1.17.7.4). Genes: ispH (C7457_1548, A0A420W5U7)
  isopentenyl diphosphate + 2 oxidized [2Fe-2S]-[ferredoxin] + H2O = (2E)-4-hydroxy-3-methylbut-2-enyl diphosphate + 2 reduced [2Fe-2S]-[ferredoxin] + 2 H(+) [RHEA:24488]
  dimethylallyl diphosphate + 2 oxidized [2Fe-2S]-[ferredoxin] + H2O = (2E)-4-hydroxy-3-methylbut-2-enyl diphosphate + 2 reduced [2Fe-2S]-[ferredoxin] + 2 H(+) [RHEA:24825]

Pathway: dimethylallyl diphosphate biosynthesis (isoprenoid biosynthesis) in Thermovibrio guaymasensis.
